One subsystem of 1389922.10 (emmamglass/ProbioticsAndWomensHealth), a genome-scale metabolic model of Achromobacter mucicolens: 7 reactions and 13 genes.
The model file names no subsystems; reactions are grouped by the subsystem or pathway that their identifiers have in BiGG, VMH, KEGG or MetaCyc, so a group may be only a fragment of its pathway.
Gene identifiers with a prefix, such as axy:AXYL_05245, appear to be sequence matches in KEGG and can belong to other species.

reaction | equation | compartment | EC | gene rule | PMID
(R)-Malate:NAD+ oxidoreductase (decarboxylating) | D-Malate + NAD <-> CO2 + Pyruvate + NADH | cytosol | 1.1.1.83 | axy:AXYL_05245 or asw:CVS48_14360 | -
(S,S)-Butane-2,3-diol:NAD+ oxidoreductase | (S,S)-2,3-Butanediol + NAD <-> NADH + H+ + ACTN | cytosol | 1.1.1.76 | micg:GJV80_11085 or bpa:BPP2296 or axy:AXYL_00523 or amim:MIM_c38320 or saln:SALB1_2687 or phb:HYN04_12475 or bbm:BN115_1650 or haq:DU484_11200 | -
Acetoin:NAD+ oxidoreductase | ACTN + NAD <-> DTYL + NADH + H+ | cytosol | 1.1.1.-, 1.1.1.304, 1.1.1.5 | micg:GJV80_11085 or bpa:BPP2296 or axy:AXYL_00523 or amim:MIM_c38320 or saln:SALB1_2687 or phb:HYN04_12475 or bbm:BN115_1650 or haq:DU484_11200 | -
(R)-Acetoin:NAD+ oxidoreductase | (-)-acetoin + NAD <-> NADH + H+ + DTYL | cytosol | 1.1.1.303 | micg:GJV80_11085 or amim:MIM_c38320 or haq:DU484_11200 | -
(R,R)-Butane-2,3-diol:NAD+ oxidoreductase | BDOH + NAD <-> NADH + H+ + ACTN | cytosol | 1.1.1.4 | micg:GJV80_11085 or amim:MIM_c38320 or haq:DU484_11200 | -
(E)-Glutaconate CoA-transferase | (S)-2-Hydroxyglutarate + Acetyl-CoA <-> 2-Hydroxyglutaryl-CoA + Acetate | cytosol | 2.8.3.12 | achb:DVB37_18345 or ais:BUW96_11815 | -
Butanoyl-Coa:Phosphate Butanoyltransferase | Phosphate + Butyryl-CoA <-> Butanoylphosphate + CoA | cytosol | 2.3.1.19 | gem:GM21_1110 | -

Genes: axy:AXYL_05245, asw:CVS48_14360, micg:GJV80_11085, bpa:BPP2296, axy:AXYL_00523, amim:MIM_c38320, saln:SALB1_2687, phb:HYN04_12475, bbm:BN115_1650, haq:DU484_11200, achb:DVB37_18345, ais:BUW96_11815, gem:GM21_1110

Subsystem: Butanoate metabolism